Pathway: Nitrotoluene degradation - Chromobacterium violaceum
KEGG pathway cvi00633
Organism: Chromobacterium violaceum (Prokaryotes > Bacteria > Betaproteobacteria > Chromobacterium)
Derived from the reference map by orthology, which does not show that the pathway is active here.
Class: Metabolism > Xenobiotics biodegradation and metabolism

Reactions:
  Trinitrotoluene => 4-Hydroxylamino-2,6-dinitrotoluene. Trinitrotoluene + 2 NADPH + 2 H+ <=> 4-Hydroxylamino-2,6-dinitrotoluene + 2 NADP+ + H2O (R08014, EC 1.-.-.-). Catalysed by nitroreductase / dihydropteridine reductase: nfnB (CV_2244); N-ethylmaleimide reductase: nemA1 (CV_3501), nemA2 (CV_2245).
  Trinitrotoluene => 4-Hydroxylamino-2,6-dinitrotoluene. Trinitrotoluene + 2 NADH + 2 H+ <=> 4-Hydroxylamino-2,6-dinitrotoluene + 2 NAD+ + H2O (R08017, EC 1.-.-.-). Catalysed by nitroreductase / dihydropteridine reductase: nfnB; N-ethylmaleimide reductase: nemA1, nemA2.
  Trinitrotoluene => 2-Hydroxylamino-4,6-dinitrotoluene. Trinitrotoluene + 2 NADH + 2 H+ <=> 2-Hydroxylamino-4,6-dinitrotoluene + 2 NAD+ + H2O (R08042, EC 1.-.-.-). Catalysed by nitroreductase / dihydropteridine reductase: nfnB; N-ethylmaleimide reductase: nemA1, nemA2.
